Cell cycle

Organism: Echinochloa crus-galli
Source: Plant Reactome R-ECG-9640670; GO: cell cycle (GO:0007049)

Inferred computationally, by protein orthology, from the curated rice pathway; names of forms and residue numbers follow that pathway's proteins.

Part of: Cellular processes
Sub-pathways:
- Mitosis

Genes (sub-pathways included) (179): scaffold1.1832, scaffold10.180, scaffold10.236, scaffold10.533, scaffold104.142, scaffold104.71, scaffold106.28, scaffold106.283, scaffold106.288, scaffold1076.1, scaffold108.202, scaffold109.30, scaffold112.135, scaffold112.193, scaffold113.129, scaffold113.166, scaffold114.249, scaffold116.131, scaffold118.395, scaffold12.195, scaffold12.76, scaffold125.51, scaffold127.102, scaffold13.295, scaffold135.118, scaffold14.218, scaffold14.82, scaffold145.70, scaffold15.170, scaffold15.203, scaffold152.203, scaffold152.6, scaffold156.173, scaffold157.167, scaffold158.84, scaffold16.567, scaffold161.60, scaffold165.155, scaffold165.21, scaffold174.229, scaffold174.35, scaffold174.81, scaffold175.194, scaffold175.38, scaffold176.16, scaffold178.58, scaffold179.136, scaffold180.105, scaffold180.71, scaffold184.32, scaffold19.707, scaffold190.153, scaffold195.46, scaffold195.81, scaffold2.14, scaffold2.367, scaffold20.39, scaffold20.914, scaffold201.13, scaffold203.52, scaffold214.11, scaffold214.39, scaffold22.312, scaffold223.113, scaffold24.148, scaffold240.44, scaffold242.42, scaffold26.357, scaffold26.436, scaffold261.216, scaffold262.133, scaffold269.143, scaffold27.329, scaffold27.464, scaffold27.708, scaffold270.128, scaffold272.29, scaffold275.16, scaffold29.116, scaffold29.402, scaffold293.11, scaffold293.78, scaffold296.114, scaffold298.32, scaffold3.1057, scaffold3.1202, scaffold3.135, scaffold3.214, scaffold3.876, scaffold31.542, scaffold31.588, scaffold31.665, scaffold32.610, scaffold33.419, scaffold33.488, scaffold33.532, scaffold34.243, scaffold34.517, scaffold34.567, scaffold346.8, scaffold35.220, scaffold35.48, scaffold353.7, scaffold36.252, scaffold377.19, scaffold38.97, scaffold386.21, scaffold388.30, scaffold388.65, scaffold39.336, scaffold39.489, scaffold394.15, scaffold398.14, scaffold4.174, scaffold40.747, scaffold40.754, scaffold403.25, scaffold41.426, scaffold41.501, scaffold42.448, scaffold42.538, scaffold43.13, scaffold433.15, scaffold447.8, scaffold46.65, scaffold47.236, scaffold48.544, scaffold48.653, scaffold49.224, scaffold49.352, scaffold491.20, scaffold491.21, scaffold5.332, scaffold50.141, scaffold52.132, scaffold52.201, scaffold53.160, scaffold54.454, scaffold55.19, scaffold57.431, scaffold6.417, scaffold60.465, scaffold63.376, scaffold64.332, scaffold64.362, scaffold64.88, scaffold65.497, scaffold67.221, scaffold68.140, scaffold7.347, scaffold7.546, scaffold70.236, scaffold70.253, scaffold70.345, scaffold73.165, scaffold75.186, scaffold75.350, scaffold76.23, scaffold78.21, scaffold80.131, scaffold83.166, scaffold83.197, scaffold83.301, scaffold84.327, scaffold84.332, scaffold87.289, scaffold89.48, scaffold9.264, scaffold9.479, scaffold9.788, scaffold91.115, scaffold94.153, scaffold94.285, scaffold96.156, scaffold97.204, scaffold97.227, scaffold97.434, scaffold98.104, scaffold992.1